L-leucine biosynthesis in Crocosphaera watsonii WH 8501

Class: Amino-acid biosynthesis. Proteins placed by automatic annotation (unreviewed entries).

Sub-pathway: L-leucine from 3-methyl-2-oxobutanoate
Step 1 of 4: 2-isopropylmalate synthase (EC 2.3.3.13). Genes: leuA (CwatDRAFT_2012, Q4BZE1)
  3-methyl-2-oxobutanoate + acetyl-CoA + H2O = (2S)-2-isopropylmalate + CoA + H(+) [RHEA:21524]
Step 2 of 4: 3-isopropylmalate dehydratase (EC 4.2.1.33). Genes: leuD (CwatDRAFT_1169, Q4BW06), leuC (CwatDRAFT_1322, Q4BW83)
  (2R,3S)-3-isopropylmalate = (2S)-2-isopropylmalate [RHEA:32287]
Step 3 of 4: 3-isopropylmalate dehydrogenase (EC 1.1.1.85). Genes: leuB (CwatDRAFT_5260, Q4C937)
  (2R,3S)-3-isopropylmalate + NAD(+) = 4-methyl-2-oxopentanoate + CO2 + NADH [RHEA:32271]
Step 4 of 4: branched-chain-amino-acid transaminase (EC 2.6.1.42). Genes: ilvE (CwatDRAFT_5270, Q4C922)
  L-isoleucine + 2-oxoglutarate = (S)-3-methyl-2-oxopentanoate + L-glutamate [RHEA:24801]
  L-valine + 2-oxoglutarate = 3-methyl-2-oxobutanoate + L-glutamate [RHEA:24813]
  L-leucine + 2-oxoglutarate = 4-methyl-2-oxopentanoate + L-glutamate [RHEA:18321]
